Organism: Pseudooceanicola marinus. Proteins placed by automatic annotation (unreviewed entries).

Sub-pathway: dUMP from dCTP (dUTP route)
Step 2 of 2: dUTP diphosphatase (EC 3.6.1.23). Genes: dut (PSM7751_01698, A0A1X6Z2F4)
  dUTP + H2O = dUMP + diphosphate + H(+) [RHEA:10248]

Pathway: dUMP biosynthesis (pyrimidine metabolism) in Pseudooceanicola marinus.
